Polyketide sugar unit biosynthesis - Herbaspirillum rubrisubalbicans
KEGG pathway hrb00523
Organism: Herbaspirillum rubrisubalbicans (Prokaryotes > Bacteria > Betaproteobacteria > Herbaspirillum)
Projected from a reference pathway through KEGG orthologs, so not all of it need apply to this organism.
Class: Metabolism > Metabolism of terpenoids and polyketides

## dTDP-L-Rha biosynthesis, Glc-1P => dTDP-L-Rha (module M00793, complete in this genome)
1. D-Glucose 1-phosphate => dTDP-glucose. dTTP + D-Glucose 1-phosphate <=> Diphosphate + dTDP-glucose (R02328, EC 2.7.7.24). Catalysed by glucose-1-phosphate thymidylyltransferase: rmlA (Hrubri_4301).
2. dTDP-glucose => dTDP-4-oxo-6-deoxy-D-glucose. dTDP-glucose <=> dTDP-4-oxo-6-deoxy-D-glucose + H2O (R06513, EC 4.2.1.46). Catalysed by dTDP-glucose 4,6-dehydratase: rfbB (Hrubri_4300), rfbB (Hrubri_4312).
3. dTDP-4-oxo-6-deoxy-D-glucose <=> dTDP-4-dehydro-beta-L-rhamnose (R06514, EC 5.1.3.13). Catalysed by dTDP-4-dehydrorhamnose 3,5-epimerase: rfbC (Hrubri_4302), rfbC (Hrubri_4306).
4. dTDP-4-dehydro-beta-L-rhamnose => dTDP-L-rhamnose. dTDP-L-rhamnose + NADP+ <=> dTDP-4-dehydro-beta-L-rhamnose + NADPH + H+ (R02777, EC 1.1.1.133). Catalysed by dTDP-4-dehydrorhamnose reductase: rmlD (Hrubri_4303).

## Modules complete in this genome
  dTDP-L-Rha biosynthesis, Glc-1P => dTDP-L-Rha (M00793)
